MapMan bin: Coenzyme metabolism > tetrahydrofolate metabolism > bifunctional dihydropterin diphosphokinase and dihydropteroate synthase
Species: Zostera marina
Database: MapMan bin assignment (PLAZA 5.0)
Identifier: 7.5.3
Parent bin: Coenzyme metabolism > tetrahydrofolate metabolism

Genes assigned to this bin (1):
- Zosma03g08750
